Solute transport > carrier-mediated transport > DMT superfamily > nucleobase cation transporter (UPS)
Aquilegia oxysepala, MapMan bin assignment (PLAZA 5.0)

Identifier: 24.2.1.2
Parent bin: Solute transport > carrier-mediated transport > DMT superfamily

Genes assigned to this bin (10):
Aqoxy1G02307, Aqoxy4G01191, Aqoxy5G02539, Aqoxy6G00332, Aqoxy7G03574, Aqoxy3G00500, Aqoxy5G03485, Aqoxy2G04192, Aqoxy1G03330, Aqoxy3G03636
